# Neuroactive ligand-receptor interaction - Myxocyprinus asiaticus (Chinese sucker) (part 2 of 2)
KEGG pathway masi04080
Organism: Myxocyprinus asiaticus (Chinese sucker) (Eukaryotes > Animals > Fishes > Cypriniformes)
Projected from a reference pathway through KEGG orthologs, so not all of it need apply to this organism.

[Genes]
  127452170: somatostatin receptor type 2-like [K04218]
  127423172: somatostatin receptor type 2-like [K04218]
  127423173: somatostatin receptor type 2-like [K04218]
  127449779: somatostatin receptor type 5-like [K04219]
  127451907: somatostatin receptor type 5-like [K04219]
  sst3b (127446188): somatostatin receptor type 5 [K04219]
  127443534: somatostatin receptor type 5-like [K04221]
  127450883: somatostatin receptor type 5-like isoform X1 [K04221]
  127445474: somatostatin receptor type 5-like [K04221]
  127451999: somatostatin receptor type 5-like [K04221]
  127425586: protachykinin [K05239]
  127420954: protachykinin-like [K05239]
  127432406: substance-P receptor-like [K04222]
  tacr1b (127432596): tachykinin receptor 1b [K04222]
  127433624: substance-P receptor-like [K04222]
  tacr1a (127429104): tachykinin receptor 1a [K04222]
  127412157: neuromedin-K receptor-like isoform X1 [K04223]
  127413871: neuromedin-K receptor-like [K04223]
  127419181: tachykinin-3-like isoform X1 [K05240]
  127420162: tachykinin-3-like isoform X1 [K05240]
  tac3b (127446504): tachykinin-3b isoform X1 [K05240]
  tacr3a (127443988): tachykinin receptor 3a [K04224]
  tacr3l (127444274): tachykinin receptor 3-like [K04224]
  127419559: neuromedin-K receptor-like [K04224]
  127444591: neuromedin-K receptor-like [K04224]
  127444700: neuromedin-K receptor-like [K04224]
  127419840: neuromedin-K receptor-like [K04224]
  uts2a (127419514): urotensin 2, alpha [K05248]
  127426610: prepro-urotensin II-beta-like [K05248]
  127427937: prepro-urotensin II-beta-like [K05248]
  uts2d (127439069): urotensin 2 domain containing [K24267]
  127450940: urotensin-2 receptor-like [K04241]
  127451262: urotensin-2 receptor-like [K04241]
  127426993: urotensin-2 receptor-like [K04241]
  127426996: urotensin-2 receptor-like [K04241]
  uts2r4 (127446205): urotensin-2 receptor [K04241]
  127423075: urotensin-2 receptor-like [K04241]
  127423342: urotensin-2 receptor [K04241]
  127414589: vasotocin-neurophysin VT 1 [K05242]
  127440058: vasotocin-neurophysin VT 2 [K05242]
  127423897: vasotocin-neurophysin VT 1-like [K05242]
  127436704: arg8-vasotocin receptor [K04226]
  127437124: arg8-vasotocin receptor-like [K04226]
  127435035: arg8-vasotocin receptor-like isoform X1 [K04226]
  avpr1aa (127436071): arginine vasopressin receptor 1Aa [K04226]
  127419448: vasopressin V2 receptor-like [K04228]
  127419532: vasopressin V2 receptor-like [K04228]
  127420058: vasopressin V2 receptor-like [K04228]
  127420085: vasopressin V2 receptor-like [K04228]
  avpr2l (127435477): LOW QUALITY PROTEIN: arginine vasopressin receptor 2, like [K04228]
  avpr2b.1 (127449119): vasopressin V2 receptor [K04228]
  127452373: prothrombin-like [K01313; EC 3.4.21.5]
  f2 (127443075): prothrombin [K01313; EC 3.4.21.5]
  plg (127416376): plasminogen isoform X1 [K01315; EC 3.4.21.7]
  127418828: trypsin-like [K01312; EC 3.4.21.4]
  zmp:0000001088 (127420005): trypsin [K01312; EC 3.4.21.4]
  127420007: trypsin I-P1-like [K01312; EC 3.4.21.4]
  127426327: trypsin-like [K01312; EC 3.4.21.4]
  127452454: trypsin-like [K01312; EC 3.4.21.4]
  127452455: trypsin-3-like [K01312; EC 3.4.21.4]
  127452456: trypsin-3-like [K01312; EC 3.4.21.4]
  si:dkey-33m11.8 (127428244): trypsin [K01312; EC 3.4.21.4]
  127454070: trypsin-3-like [K01312; EC 3.4.21.4]
  127454071: trypsin-2-like [K01312; EC 3.4.21.4]
  127454075: trypsin-3-like [K01312; EC 3.4.21.4]
  127430780: proteinase-activated receptor 1-like isoform X1 [K03914]
  127427049: proteinase-activated receptor 1-like [K03914]
  127439661: proteinase-activated receptor 1-like [K03914]
  127428738: proteinase-activated receptor 1-like [K03914]
  127428858: proteinase-activated receptor 1-like isoform X1 [K03914]
  127428965: proteinase-activated receptor 1-like [K03914]
  127429052: proteinase-activated receptor 1-like isoform X1 [K03914]
  f2rl1.2 (127430784): coagulation factor II (thrombin) receptor-like 1, tandem duplicate 2 [K04234]
  127430961: proteinase-activated receptor 2-like [K04234]
  127428722: proteinase-activated receptor 2-like isoform X1 [K04234]
  127428723: proteinase-activated receptor 2-like [K04234]
  127430732: proteinase-activated receptor 3-like [K04235]
  127438664: proteinase-activated receptor 3-like [K04235]
  127428815: proteinase-activated receptor 3 [K04235]
  127412920: proteinase-activated receptor 4-like [K04236]
  127417752: proteinase-activated receptor 4-like [K04236]
  prlhr2a (127424315): prolactin releasing hormone receptor 2a [K04314]
  127432718: prolactin-releasing peptide receptor-like [K04314]
  127433425: prolactin-releasing peptide receptor-like [K04314]
  127415475: prolactin-releasing peptide receptor-like [K04314]
  127421901: prolactin-releasing peptide receptor-like [K04314]
  prlh2r (127410902): prolactin releasing hormone 2 receptor [K04314]
  127429570: prolactin-releasing peptide receptor-like [K04314]
  127455129: prolactin-releasing peptide receptor-like [K04314]
  127435476: pro-MCH 2-like [K05229]
  127450038: melanin-concentrating hormone receptor 1-like [K04320]
  127452077: melanin-concentrating hormone receptor 1-like [K04320]
  127449028: melanin-concentrating hormone receptor 1-like [K04320]
  127418305: melanin-concentrating hormone receptor 2-like [K05054]
  127413125: melanin-concentrating hormone receptor 2-like [K05054]
  127454555: melanin-concentrating hormone receptor 2-like [K05054]
  cga (127454921): glycoprotein hormones alpha chain [K08522]
  127426717: follicle-stimulating hormone receptor-like [K04247]
  127423420: follicle-stimulating hormone receptor-like [K04247]
  lhb (127413642): lutropin subunit beta [K08521]
  lhcgr (127413531): lutropin-choriogonadotropic hormone receptor [K04248]
  127418956: thyrotropin subunit beta [K05251]
  tshba (127445970): thyroid stimulating hormone subunit beta a isoform X1 [K05251]
  127445434: glycoprotein hormone alpha-2-like [K25483]
  127414948: glycoprotein hormone alpha-2-like [K25483]
  127448159: glycoprotein hormone beta-5-like isoform X1 [K25484]
  gphb5 (127411673): glycoprotein hormone beta-5 [K25484]
  127416006: thyrotropin receptor-like [K04249]
  127410430: thyrotropin receptor-like [K04249]
  ptger1b (127450257): prostaglandin E receptor 1b (subtype EP1) [K04258]
  127450634: prostaglandin E2 receptor EP1 subtype-like [K04258]
  127451249: prostaglandin E2 receptor EP1 subtype-like [K04258]
  127451727: prostaglandin E2 receptor EP1 subtype-like [K04258]
  ptger1a (127446644): prostaglandin E receptor 1a (subtype EP1) [K04258]
  127449090: prostaglandin E2 receptor EP1 subtype-like [K04258]
  127455307: prostaglandin E2 receptor EP2 subtype-like [K04259]
  ptger2b (127410142): prostaglandin E receptor 2b subtype EP2 [K04259]
  127416247: prostaglandin E2 receptor EP2 subtype-like [K04259]
  127411196: prostaglandin E2 receptor EP2 subtype-like [K04259]
  ptger3 (127445715): prostaglandin E2 receptor EP3 subtype [K04260]
  127448719: prostaglandin E2 receptor EP3 subtype-like [K04260]
  ptger4a (127414568): prostaglandin E receptor 4 (subtype EP4) a [K04261]
  ptger4c (127441402): prostaglandin E receptor 4 (subtype EP4) c [K04261]
  127434999: prostaglandin E2 receptor EP4 subtype-like [K04261]
  127442696: prostaglandin E2 receptor EP4 subtype-like [K04261]
  127426458: prostaglandin F2-alpha receptor-like [K04262]
  127428160: prostaglandin F2-alpha receptor-like [K04262]
  127421903: prostacyclin receptor-like [K04263]
  ptgir (127430029): prostacyclin receptor [K04263]
  127438036: thromboxane A2 receptor-like isoform X1 [K04264]
  127438827: thromboxane A2 receptor-like isoform X1 [K04264]
  127419269: adenosine receptor A1-like [K04265]
  127426350: adenosine receptor A1-like [K04265]
  adora1b (127414457): adenosine receptor A1b [K04265]
  127446386: adenosine receptor A1 [K04265]
  127428239: adenosine receptor A1-like [K04265]
  127423812: adenosine receptor A1-like [K04265]
  127448970: adenosine receptor A1 [K04265]
  127424338: adenosine receptor A2b-like [K04266]
  127430597: adenosine receptor A2b-like [K04266]
  adora2aa (127414807): adenosine A2a receptor a [K04266]
  127429114: adenosine receptor A2b-like [K04266]
  127439062: adenosine receptor A2b-like isoform X1 [K04267]
  adora2b (127421406): adenosine receptor A2b [K04267]
  127455499: LOW QUALITY PROTEIN: adenosine receptor A3 [K04268]
  127455831: P2Y purinoceptor 2-like [K04269]
  127455832: P2Y purinoceptor 2-like [K04269]
  127416921: P2Y purinoceptor 2-like [K04269]
  127416922: P2Y purinoceptor 2-like [K04269]
  127455808: P2Y purinoceptor 1-like [K04270]
  127419617: P2Y purinoceptor 1-like [K04270]
  127416859: P2Y purinoceptor 1-like [K04270]
  127418226: P2Y purinoceptor 4-like [K04271]
  127412941: P2Y purinoceptor 4-like [K04271]
  127456040: P2Y purinoceptor 3 [K04272]
  127416924: P2Y purinoceptor 3-like [K04272]
  127431373: lysophosphatidic acid receptor 6-like [K04273]
  127421774: lysophosphatidic acid receptor 6-like [K04273]
  127428903: lysophosphatidic acid receptor 6-like [K04273]
  127411576: lysophosphatidic acid receptor 6-like [K04273]
  127430124: lysophosphatidic acid receptor 6-like [K04273]
  si:dkey-3k24.8 (127443152): lysophosphatidic acid receptor 6 [K04273]
  p2ry10 (127418164): putative P2Y purinoceptor 10 [K04274]
  127422001: P2Y purinoceptor 14-like [K04299]
  127422004: P2Y purinoceptor 14-like [K04299]
  127429981: P2Y purinoceptor 14 [K04299]
  127429982: P2Y purinoceptor 14-like [K04299]
  127430202: P2Y purinoceptor 14-like [K04299]
  127447508: P2Y purinoceptor 8-like [K08386]
  127447951: P2Y purinoceptor 8-like [K08386]
  127449975: P2Y purinoceptor 11-like [K08387]
  p2ry11 (127452117): P2Y purinoceptor 11 [K08387]
  p2ry13 (127421952): P2Y purinoceptor 13 [K08388]
  127415834: cannabinoid receptor type 1A-like [K04277]
  127409904: cannabinoid receptor type 1A-like [K04277]
  127453322: cannabinoid receptor 2-like isoform X1 [K04278]
  127454458: cannabinoid receptor 2-like [K04278]
  ptafr (127411427): platelet-activating factor receptor [K04279]
  127455107: platelet-activating factor receptor-like [K04279]
  127430725: progonadoliberin-2 [K05252]
  gnrh2 (127428692): progonadoliberin-2 [K05252]
  127411407: progonadoliberin-3 [K05252]
  127455054: progonadoliberin-3-like [K05252]
  gnrhr2 (127449859): LOW QUALITY PROTEIN: gonadotropin releasing hormone receptor 2 [K04280]
  127425353: gonadotropin-releasing hormone II receptor-like [K04280]
  127456196: putative gonadotropin-releasing hormone II receptor [K04280]
  127456197: putative gonadotropin-releasing hormone II receptor [K04280]
  127421338: gonadotropin-releasing hormone II receptor-like [K04280]
  127453182: gonadotropin-releasing hormone II receptor-like [K04280]
  127454538: gonadotropin-releasing hormone II receptor-like [K04280]
  127417424: putative gonadotropin-releasing hormone II receptor [K04280]
  trh (127414908): pro-thyrotropin-releasing hormone [K05253]
  127424031: pro-thyrotropin-releasing hormone-like [K05253]
  127425219: thyrotropin-releasing hormone receptor-like [K04282]
  127456400: thyrotropin-releasing hormone receptor-like [K04282]
  127421412: thyrotropin-releasing hormone receptor-like [K04282]
  127453506: thyrotropin-releasing hormone receptor-like [K04282]
  127454489: thyrotropin-releasing hormone receptor-like [K04282]
  trhr2 (127417394): thyrotropin releasing hormone receptor 2 [K04282]
  127423871: thyrotropin-releasing hormone receptor [K04282]
  127417941: melatonin receptor type 1A-A-like [K04285]
  127418001: melatonin receptor type 1A-like [K04285]
  mtnr1aa (127443392): melatonin receptor type 1A-A [K04285]
  mtnr1ab (127413359): melatonin receptor type 1A-A [K04285]
  127413459: melatonin receptor type 1A-like [K04285]
  127445502: melatonin receptor type 1A-A [K04285]
  127438890: melatonin receptor type 1B-like [K04285]
  mtnr1c (127422997): melatonin receptor type 1C [K04285]
  127432890: melatonin receptor type 1B-B [K04286]
  127433398: melatonin receptor type 1B-B-like [K04286]
  127422235: melatonin receptor type 1B-A [K04286]
  127429536: melatonin receptor type 1B-A-like [K04286]
  127432643: lysophosphatidic acid receptor 1-A [K04289]
  127433283: lysophosphatidic acid receptor 1 isoform X1 [K04289]
  127444400: lysophosphatidic acid receptor 2-like isoform X1 [K04291]
  127444672: lysophosphatidic acid receptor 2-like [K04291]
  127450836: lysophosphatidic acid receptor 1-like [K04291]
  127451728: lysophosphatidic acid receptor 2-like [K04291]
  127438275: lysophosphatidic acid receptor 3-like [K04294]
  127439240: lysophosphatidic acid receptor 3-like [K04294]
  lpar4 (127418161): lysophosphatidic acid receptor 4 [K04275]
  127438599: sphingosine 1-phosphate receptor 1 [K04288]
  127438629: sphingosine 1-phosphate receptor 1-like [K04288]
  127449968: sphingosine 1-phosphate receptor 2-like [K04292]
  s1pr2 (127452108): sphingosine 1-phosphate receptor 2 [K04292]
  127430864: sphingosine 1-phosphate receptor 3-like [K04290]
  127438429: sphingosine 1-phosphate receptor 3-like [K04290]
  127439301: sphingosine 1-phosphate receptor 3-like [K04290]
  127429263: sphingosine 1-phosphate receptor 3-like [K04290]
  127438315: sphingosine 1-phosphate receptor 4-like [K04293]
  s1pr4 (127439231): sphingosine 1-phosphate receptor 4 [K04293]
  s1pr5a (127450036): sphingosine 1-phosphate receptor 5a [K04295]
  s1pr5b (127446169): sphingosine 1-phosphate receptor 5b [K04295]
  127452068: sphingosine 1-phosphate receptor 1-like [K04295]
  ltb4r (127453095): leukotriene B4 receptor 1 [K04296]
  si:dkey-148a17.6 (127416173): leukotriene B4 receptor 1 [K04296]
  si:dkey-148a17.5 (127416191): leukotriene B4 receptor 1 [K04296]
  127442766: leukotriene B4 receptor 1-like [K04296]
  127453054: leukotriene B4 receptor 1-like [K04297]
  127441286: leukotriene B4 receptor 1-like isoform X1 [K04297]
  127448952: leukotriene B4 receptor 1-like isoform X1 [K04297]
  127442825: leukotriene B4 receptor 1-like isoform X1 [K04297]
  127430460: relaxin-3-like [K22000]
  127443606: relaxin-3-like isoform X1 [K22000]
  rln3a (127450050): relaxin-3a [K22000]
  127445588: relaxin-3-like [K22000]
  127428981: relaxin-3-like [K22000]
  127449412: relaxin-3-like [K22001]
  127446347: relaxin-3-like [K22001]
  127413036: relaxin receptor 1-like isoform X1 [K04306]
  127417563: relaxin receptor 1-like [K04306]
  127432391: relaxin receptor 2-like isoform X1 [K04307]
  127422035: relaxin receptor 2-like isoform X1 [K04307]
  rxfp2l (127422970): relaxin receptor 2 isoform X1 [K04307]
  127429466: relaxin receptor 2-like [K04307]
  127435368: relaxin receptor 1-like [K04307]
  127412314: relaxin-3 receptor 1-like [K08397]
  127437123: relaxin-3 receptor 1-like [K08397]
  127431306: relaxin-3 receptor 1-like [K08397]
  127438321: relaxin-3 receptor 1-like [K08397]
  127438645: relaxin-3 receptor 1-like [K08397]
  127440216: relaxin-3 receptor 1-like [K08397]
  127440680: relaxin-3 receptor 1-like [K08397]
  127416460: relaxin-3 receptor 1-like [K08397]
  127428882: relaxin-3 receptor 1-like [K08397]
  rxfp3.3b (127435823): relaxin-3 receptor 1 [K08397]
  127442697: relaxin-3 receptor 1-like [K08397]
  127443197: relaxin-3 receptor 1-like [K08397]
  127413430: cysteinyl leukotriene receptor 1-like [K04322]
  127446389: cysteinyl leukotriene receptor 1-like [K04322]
  cysltr1 (127417532): LOW QUALITY PROTEIN: cysteinyl leukotriene receptor 1 [K04322]
  127448966: cysteinyl leukotriene receptor 2-like [K04322]
  127431372: cysteinyl leukotriene receptor 2-like [K04323]
  cysltr2b (127421776): cysteinyl leukotriene receptor 2 isoform X1 [K04323]
  127428809: cysteinyl leukotriene receptor 2-like [K04323]
  127429781: cysteinyl leukotriene receptor 2-like isoform X1 [K04323]
  calca (127452063): calcitonin/calcitonin-related polypeptide, alpha isoform X1 [K12332]
  127415549: calcitonin-1-like [K12332]
  127435744: calcitonin gene-related peptide-like isoform X1 [K12332]
  127412820: pro-adrenomedullin-like [K12333]
  127433658: uncharacterized protein LOC127433658 [K12333]
  127456448: protein ADM2-like [K25343]
  adm2b (127416668): protein ADM2 [K25343]
  adm2a (127435459): protein ADM2a [K25343]
  127436858: calcitonin gene-related peptide 2 [K08039]
  127425295: calcitonin gene-related peptide type 1 receptor-like isoform X1 [K04576]
  127421315: calcitonin gene-related peptide type 1 receptor-like [K04576]
  127449156: calcitonin gene-related peptide type 1 receptor-like [K04577]
  calcrl2 (127418611): calcitonin gene-related peptide type 1 receptor [K04577]
  127420282: calcitonin gene-related peptide type 1 receptor-like [K04577]
  127445848: calcitonin gene-related peptide type 1 receptor-like [K04577]
  calcrla (127447328): calcitonin gene-related peptide type 1 receptor isoform X1 [K04577]
  127447918: calcitonin gene-related peptide type 1 receptor isoform X1 [K04577]
  127432136: corticoliberin-1 [K05256]
  crha (127440319): corticoliberin-1 [K05256]
  127434367: corticoliberin-2 [K05256]
  ucn1 (127410048): urotensin 1 [K23142]
  127416189: UI-like [K23142]
  127436719: urocortin-3-like [K05257]
  127435114: urocortin-3-like [K05257]
  127450521: corticotropin-releasing factor receptor 1-like [K04578]
  127451584: corticotropin-releasing factor receptor 1 isoform X1 [K04578]
  127440956: corticotropin-releasing factor receptor 2-like [K04579]
  127441959: corticotropin-releasing factor receptor 2-like [K04579]
  127427253: gastric inhibitory polypeptide-like [K05258]
  gip (127423356): gastric inhibitory polypeptide [K05258]
  127422392: glucagon receptor-like [K04580]
  127429949: gastric inhibitory polypeptide receptor-like [K04580]
  gcgb (127447253): glucagon b [K05259]
  127448287: pro-glucagon-like isoform X1 [K05259]
  127449788: glucagon receptor-like isoform X1 [K04583]
  127444715: glucagon receptor-like isoform X1 [K04583]
  gcgra (127451636): glucagon receptor [K04583]
  127443337: glucagon receptor-like [K04583]
  127427075: glucagon-like peptide 2 receptor [K04582]
  127423145: glucagon-like peptide 2 receptor isoform X1 [K04582]
  127425988: VIP peptides-like [K05260]
  127428181: somatoliberin-like [K05260]
  127418529: growth hormone-releasing hormone receptor-like [K04584]
  127420198: growth hormone-releasing hormone receptor-like [K04584]
  127411276: tuberoinfundibular peptide of 39 residues-like [K23143]
  127455139: tuberoinfundibular peptide of 39 residues [K23143]
  pth3r (127427115): parathyroid hormone 3 receptor [K04585]
  pth1r (127440946): parathyroid hormone/parathyroid hormone-related peptide receptor [K04585]
  127441947: parathyroid hormone/parathyroid hormone-related peptide receptor-like isoform X1 [K04585]
  pth2rb (127437984): parathyroid hormone 2 receptor [K04586]
  127438777: parathyroid hormone 2 receptor-like [K04586]
  pth2ra (127447122): parathyroid hormone 2 receptor a [K04586]
  127447804: parathyroid hormone 2 receptor-like [K04586]
  127450304: glucagon family neuropeptides-like [K05262]
  127428514: glucagon family neuropeptides-like [K05262]
  127441542: glucagon family neuropeptides-like isoform X1 [K05262]
  127442001: glucagon family neuropeptides-like isoform X1 [K05262]
  127449471: pituitary adenylate cyclase-activating polypeptide type I receptor-like [K04587]
  127445874: pituitary adenylate cyclase-activating polypeptide type I receptor-like [K04587]
  127441637: pituitary adenylate cyclase-activating polypeptide type I receptor-like isoform X1 [K04587]
  adcyap1r1a (127443156): adenylate cyclase activating polypeptide 1a (pituitary) receptor type I isoform X1 [K04587]
  127447731: secretin receptor [K04588]
  vip (127411999): VIP peptides [K05264]
  127413567: VIP peptides-like [K05264]
  127426060: VIP peptides-like isoform X1 [K05264]
  127427929: VIP peptides-like [K05264]
  127432002: vasoactive intestinal polypeptide receptor isoform X1 [K04589]
  127445872: vasoactive intestinal polypeptide receptor 1-like isoform X1 [K04589]
  127427401: vasoactive intestinal polypeptide receptor 1-like [K04589]
  127440282: vasoactive intestinal polypeptide receptor-like [K04589]
  vipr1b (127434794): vasoactive intestinal polypeptide receptor 1b [K04589]
  127441639: vasoactive intestinal polypeptide receptor 1-like [K04589]
  127441931: vasoactive intestinal polypeptide receptor-like [K04589]
  127448874: vasoactive intestinal polypeptide receptor 1-like [K04589]
  ghrhra (127443158): growth hormone releasing hormone receptor a [K04589]
  127431623: vasoactive intestinal polypeptide receptor 2-like [K04590]
  vipr2 (127434097): vasoactive intestinal polypeptide receptor 2 [K04590]
  127415530: metabotropic glutamate receptor 1-like isoform X1 [K04603]
  127410302: metabotropic glutamate receptor 1-like isoform X1 [K04603]
  grm1b (127411451): metabotropic glutamate receptor 1b isoform X1 [K04603]
  127454812: metabotropic glutamate receptor 1-like isoform X1 [K04603]
  127426123: metabotropic glutamate receptor 2-like [K04605]
  127446555: metabotropic glutamate receptor 2-like isoform X1 [K04605]
  127428310: metabotropic glutamate receptor 2-like isoform X1 [K04605]
  grm2a (127448619): glutamate receptor, metabotropic 2a [K04605]
  grm3 (127456204): metabotropic glutamate receptor 3 isoform X1 [K04606]
  127417063: metabotropic glutamate receptor 3-like [K04606]
  127449425: metabotropic glutamate receptor 4-like isoform X1 [K04607]
  127445927: metabotropic glutamate receptor 4-like [K04607]
  127432950: metabotropic glutamate receptor 5-like [K04604]
  127433844: metabotropic glutamate receptor 5-like [K04604]
  127422185: metabotropic glutamate receptor 5-like [K04604]
  127429873: metabotropic glutamate receptor 5-like [K04604]
  127424610: metabotropic glutamate receptor 6-like [K04608]
  127426190: metabotropic glutamate receptor 6-like [K04608]
  127415019: metabotropic glutamate receptor 6-like [K04608]
  127427975: metabotropic glutamate receptor 6-like [K04608]
  127438444: metabotropic glutamate receptor 7-like [K04609]
  127438682: metabotropic glutamate receptor 7-like isoform X1 [K04609]
  127436511: metabotropic glutamate receptor 8-like isoform X1 [K04610]
  127437735: metabotropic glutamate receptor 8-like isoform X1 [K04610]
  127435277: metabotropic glutamate receptor 8-like isoform X1 [K04610]
  grm8b (127436334): glutamate receptor, metabotropic 8b [K04610]
  127425258: gamma-aminobutyric acid type B receptor subunit 1-like [K04615]
  127425502: gamma-aminobutyric acid type B receptor subunit 2-like [K04615]
  127420807: gamma-aminobutyric acid type B receptor subunit 2-like [K04615]
  127421521: gamma-aminobutyric acid type B receptor subunit 1-like isoform X1 [K04615]
  127452844: gamma-aminobutyric acid type B receptor subunit 2 [K04615]
  127421982: gamma-aminobutyric acid type B receptor subunit 1-like isoform X1 [K04615]
  127430170: gamma-aminobutyric acid type B receptor subunit 1-like [K04615]
  127447037: probable G-protein coupled receptor 156 [K04617]
  127448188: probable G-protein coupled receptor 156 [K04617]
  127453185: membrane progestin receptor delta-like [K26169]
  paqr6 (127453589): membrane progestin receptor delta [K26169]
  127452129: membrane progesterone receptor epsilon-like [K26170]
  paqr9 (127448311): membrane progesterone receptor epsilon [K26170]
  127431238: glutamate receptor ionotropic, NMDA 1-like isoform X1 [K05208]
  127420022: glutamate receptor ionotropic, NMDA 1-like isoform X1 [K05208]
  127439936: glutamate receptor ionotropic, NMDA 1 isoform X1 [K05208]
  grin1a (127428618): glutamate receptor ionotropic, NMDA 1a isoform X1 [K05208]
  grin2ab (127443488): glutamate receptor ionotropic, NMDA 2A [K05209]
  127450085: glutamate receptor ionotropic, NMDA 2A-like [K05209]
  127451138: glutamate receptor ionotropic, NMDA 2A-like [K05209]
  127445419: glutamate receptor ionotropic, NMDA 2A-like [K05209]
  127443674: glutamate receptor ionotropic, NMDA 2B-like isoform X1 [K05210]
  grin2ba (127450061): glutamate receptor ionotropic, NMDA 2B [K05210]
  127444869: glutamate receptor ionotropic, NMDA 2B-like isoform X1 [K05210]
  127451204: LOW QUALITY PROTEIN: glutamate receptor ionotropic, NMDA 2B-like [K05210]
  grin2ca (127450010): glutamate receptor, ionotropic, N-methyl D-aspartate 2Ca [K05211]
  127451111: glutamate receptor ionotropic, NMDA 2C-like [K05211]
  127426874: glutamate receptor ionotropic, NMDA 2C-like [K05211]
  127423158: glutamate receptor ionotropic, NMDA 2C-like [K05211]
  127424984: glutamate receptor ionotropic, NMDA 2D-like [K05212]
  grin2da (127421631): glutamate receptor ionotropic, NMDA 2D [K05212]
  127453515: glutamate receptor ionotropic, NMDA 2D-like [K05212]
  127453789: glutamate receptor ionotropic, NMDA 2D-like [K05212]
  127432694: glutamate receptor ionotropic, NMDA 3A-like [K05213]
  127433210: glutamate receptor ionotropic, NMDA 3A-like [K05213]
  127426552: glutamate receptor ionotropic, NMDA 3B-like [K05214]
  grin3bb (127428138): glutamate receptor ionotropic, NMDA 3B [K05214]
  127441516: glutamate receptor ionotropic, NMDA 3B-like [K05214]
  127442285: glutamate receptor ionotropic, NMDA 3B-like [K05214]
  gabra4 (127418149): gamma-aminobutyric acid receptor subunit alpha-4 isoform X1 [K05175]
  127418150: gamma-aminobutyric acid receptor subunit alpha-2 [K05175]
  127430421: gamma-aminobutyric acid receptor subunit alpha-3-like [K05175]
  gabra5 (127449337): gamma-aminobutyric acid receptor subunit alpha-5 [K05175]
  127412445: gamma-aminobutyric acid receptor subunit alpha-2-like isoform X1 [K05175]
  127430668: gamma-aminobutyric acid receptor subunit alpha-1-like [K05175]
  127430670: gamma-aminobutyric acid receptor subunit alpha-6-like [K05175]
  gabra6a (127413230): gamma-aminobutyric acid receptor subunit alpha-6a [K05175]
  127413312: gamma-aminobutyric acid receptor subunit alpha-4-like [K05175]
  127413316: gamma-aminobutyric acid receptor subunit alpha-2-like isoform X1 [K05175]
  127414272: gamma-aminobutyric acid receptor subunit alpha-2-like [K05175]
  127446507: gamma-aminobutyric acid receptor subunit alpha-5-like [K05175]
  127429138: gamma-aminobutyric acid receptor subunit alpha-6-like [K05175]
  127429140: gamma-aminobutyric acid receptor subunit alpha-1-like [K05175]
  127429346: gamma-aminobutyric acid receptor subunit alpha-3-like [K05175]
  127418207: gamma-aminobutyric acid receptor subunit beta-2-like isoform X1 [K05181]
  127430664: gamma-aminobutyric acid receptor subunit beta-2 isoform X1 [K05181]
  gabrb3 (127449336): gamma-aminobutyric acid receptor subunit beta-3 isoform X1 [K05181]
  gabrb1 (127412446): gamma-aminobutyric acid receptor subunit beta-1 isoform X1 [K05181]
  gabrb2a (127413229): gamma-aminobutyric acid receptor subunit beta-2a isoform X1 [K05181]
  127446506: gamma-aminobutyric acid receptor subunit beta-3-like isoform X1 [K05181]
  127429134: gamma-aminobutyric acid receptor subunit beta-2-like isoform X1 [K05181]
  127415226: gamma-aminobutyric acid receptor subunit delta-like [K05184]
  gabrd (127424021): gamma-aminobutyric acid receptor subunit delta isoform X1 [K05184]
  127449380: gamma-aminobutyric acid receptor subunit gamma-3 isoform X1 [K05186]
  127412444: gamma-aminobutyric acid receptor subunit gamma-1-like [K05186]
  127430667: gamma-aminobutyric acid receptor subunit gamma-2-like isoform X1 [K05186]
  127414280: gamma-aminobutyric acid receptor subunit gamma-1-like [K05186]
  127446576: gamma-aminobutyric acid receptor subunit gamma-3-like [K05186]
  127429139: gamma-aminobutyric acid receptor subunit gamma-2-like isoform X1 [K05186]
  127411949: gamma-aminobutyric acid receptor subunit pi-like [K05189]
  127418288: gamma-aminobutyric acid receptor subunit pi-like [K05189]
  gabrp (127412997): gamma-aminobutyric acid receptor subunit pi [K05189]
  127414380: gamma-aminobutyric acid receptor subunit pi-like [K05189]
  127427478: gamma-aminobutyric acid receptor subunit pi-like isoform X1 [K05189]
  gabrz (127423489): gamma-aminobutyric acid type A receptor subunit zeta [K05189]
  127455376: gamma-aminobutyric acid receptor subunit rho-1 isoform X1 [K05190]
  127455436: gamma-aminobutyric acid receptor subunit rho-2-like [K05190]
  127431482: gamma-aminobutyric acid receptor subunit rho-3 [K05190]
  gabrr3a (127432371): gamma-aminobutyric acid receptor subunit rho-3a [K05190]
  127433865: gamma-aminobutyric acid receptor subunit rho-3-like isoform X1 [K05190]
  127415841: gamma-aminobutyric acid receptor subunit rho-1-like [K05190]
  gabrr2b (127409907): gamma-aminobutyric acid receptor subunit rho-2 [K05190]
  127410453: gamma-aminobutyric acid receptor subunit rho-1-like [K05190]
  127411011: gamma-aminobutyric acid receptor subunit rho-1-like [K05190]
  127411485: gamma-aminobutyric acid receptor subunit rho-2-like [K05190]
  127430416: gamma-aminobutyric acid receptor subunit beta-4 isoform X1 [K05192]
  127429347: gamma-aminobutyric acid receptor subunit beta-4-like isoform X1 [K05192]
  lypd6 (127447365): ly6/PLAUR domain-containing protein 6 [K25367]
  127448400: ly6/PLAUR domain-containing protein 6-like isoform X1 [K25367]
  lypd6b (127447354): ly6/PLAUR domain-containing protein 6B [K25368]
  127448151: ly6/PLAUR domain-containing protein 6B-like [K25368]
  chrna1 (127446477): acetylcholine receptor subunit alpha [K04803]
  127455328: neuronal acetylcholine receptor subunit alpha-2-like [K04804]
  127409793: neuronal acetylcholine receptor subunit alpha-2-like isoform X1 [K04804]
  127416412: neuronal acetylcholine receptor subunit alpha-2-like [K04804]
  127411076: neuronal acetylcholine receptor subunit alpha-2-like [K04804]
  127455803: neuronal acetylcholine receptor subunit alpha-3-like [K04805]
  127416880: neuronal acetylcholine receptor subunit alpha-3-like isoform X1 [K04805]
  127425816: neuronal acetylcholine receptor subunit alpha-2-like [K04806]
  127446029: neuronal acetylcholine receptor subunit alpha-4 isoform X1 [K04806]
  127428225: neuronal acetylcholine receptor subunit alpha-2-like [K04806]
  127456251: neuronal acetylcholine receptor subunit alpha-5-like isoform X1 [K04807]
  127417029: neuronal acetylcholine receptor subunit alpha-5-like isoform X1 [K04807]
  chrna6 (127443641): neuronal acetylcholine receptor subunit alpha-6 [K04808]
  127444547: neuronal acetylcholine receptor subunit alpha-3 [K04808]
  127411985: neuronal acetylcholine receptor subunit alpha-7-like [K04809]
  chrna8 (127443638): neuronal acetylcholine receptor subunit alpha-7 [K04809]
  127437117: neuronal acetylcholine receptor subunit alpha-7-like [K04809]
  127444546: neuronal acetylcholine receptor subunit alpha-7-like [K04809]
  127425653: neuronal acetylcholine receptor subunit alpha-7-like [K04809]
  127421003: neuronal acetylcholine receptor subunit alpha-7-like [K04809]
  127440193: neuronal acetylcholine receptor subunit alpha-7-like [K04809]
  127435559: neuronal acetylcholine receptor subunit alpha-7 [K04809]
  127418091: neuronal acetylcholine receptor subunit alpha-9-II [K04810]
  chrna9a (127443556): neuronal acetylcholine receptor subunit alpha-9 [K04810]
  127430908: neuronal acetylcholine receptor subunit alpha-9 [K04811]
  127428588: neuronal acetylcholine receptor subunit alpha-9-like [K04811]
  chrna10a (127430005): neuronal acetylcholine receptor subunit alpha-10a [K04811]
  chrnb1 (127455282): acetylcholine receptor subunit beta [K04812]
  127415816: acetylcholine receptor subunit beta-like [K04812]
  127442918: acetylcholine receptor subunit beta-like [K04812]
  127412593: neuronal acetylcholine receptor subunit beta-2-like [K04813]
  chrnb5a (127444551): neuronal acetylcholine receptor subunit beta-2 [K04813]
  127452902: neuronal acetylcholine receptor subunit beta-2-like [K04813]
  127453841: neuronal acetylcholine receptor subunit beta-2-like isoform X1 [K04813]
  chrnb5b (127417800): neuronal acetylcholine receptor subunit beta-2 isoform X1 [K04813]
  127418133: neuronal acetylcholine receptor subunit non-alpha-2-like [K04814]
  chrnb3a (127443640): neuronal acetylcholine receptor subunit beta-3a isoform X1 [K04814]
  127412600: neuronal acetylcholine receptor subunit non-alpha-2 isoform X1 [K04814]
  127444548: neuronal acetylcholine receptor subunit non-alpha-3-like [K04814]
  127455804: neuronal acetylcholine receptor subunit beta-4-like [K04815]
  127417348: neuronal acetylcholine receptor subunit beta-4-like [K04815]
  chrnd (127431900): acetylcholine receptor subunit delta [K04816]
  chrne (127429552): acetylcholine receptor subunit epsilon [K04817]
  127443112: acetylcholine receptor subunit gamma-like [K04818]
  127440223: P2X purinoceptor 1-like isoform X1 [K05215]
  127422269: P2X purinoceptor 1-like isoform X1 [K05215]
  p2rx2 (127430453): P2X purinoceptor 2 [K05216]
  127439696: P2X purinoceptor 2-like [K05216]
  127417930: P2X purinoceptor 3-like isoform X1 [K05217]
  p2rx3a (127413232): P2X purinoceptor 3a isoform X1 [K05217]
  127444590: P2X purinoceptor 3-like [K05217]
  127443376: P2X purinoceptor 3-like [K05217]
  p2rx4a (127428914): P2X purinoceptor 4a isoform X1 [K05218]
  p2rx4b (127424239): P2X purinoceptor 4b [K05218]
  p2rx5 (127427491): P2X purinoceptor 5 isoform X1 [K05219]
  127440159: P2X purinoceptor 5-like isoform X1 [K05219]
  p2rx7 (127415170): P2X purinoceptor 7 isoform X1 [K05220]
  127430481: glutamate receptor 1-like isoform X1 [K05197]
  127412963: glutamate receptor 1-like isoform X1 [K05197]
  127428608: glutamate receptor 1-like isoform X1 [K05197]
  127417685: glutamate receptor 1-like isoform X1 [K05197]
  127418054: glutamate receptor 2-like isoform X1 [K05198]
  gria2a (127444032): glutamate receptor 2a isoform X1 [K05198]
  127412902: glutamate receptor 2 isoform X1 [K05198]
  127444492: glutamate receptor 2-like isoform X1 [K05198]
  127412789: glutamate receptor 3 isoform X1 [K05199]
  127431941: glutamate receptor 3-like isoform X1 [K05199]
  gria3a (127427140): glutamate receptor 3a isoform X1 [K05199]
  127417555: glutamate receptor 3-like isoform X1 [K05199]
  127431131: glutamate receptor 4 isoform X1 [K05200]
  127422584: glutamate receptor 4-like isoform X1 [K05200]
  127429003: glutamate receptor 4-like isoform X1 [K05200]
  127430085: glutamate receptor 4-like isoform X1 [K05200]
  127432848: glutamate receptor ionotropic, kainate 1-like isoform X1 [K05201]
  127433848: glutamate receptor ionotropic, kainate 1-like isoform X1 [K05201]
  127422429: glutamate receptor ionotropic, kainate 1-like [K05201]
  127452521: glutamate receptor ionotropic, kainate 2 [K05202]
  127453870: glutamate receptor ionotropic, kainate 2-like [K05202]
  127435174: glutamate receptor ionotropic, kainate 2-like isoform X1 [K05202]
  127436426: glutamate receptor ionotropic, kainate 2-like isoform X1 [K05202]
  127452519: glutamate receptor ionotropic, kainate 3-like [K05203]
  127453868: glutamate receptor ionotropic, kainate 3-like [K05203]
  127421978: glutamate receptor ionotropic, kainate 4-like isoform X1 [K05204]
  grik4 (127429725): glutamate receptor ionotropic, kainate 4 [K05204]
  127425032: glutamate receptor ionotropic, kainate 5-like isoform X1 [K05205]
  grik5 (127452751): glutamate receptor ionotropic, kainate 5 isoform X1 [K05205]
  127421569: glutamate receptor ionotropic, kainate 5-like [K05205]
  127453943: glutamate receptor ionotropic, kainate 5-like isoform X1 [K05205]
  127455279: glutamate receptor ionotropic, delta-1-like isoform X1 [K05206]
  127427159: glutamate receptor ionotropic, delta-1-like [K05206]
  127410649: glutamate receptor ionotropic, delta-1-like isoform X1 [K05206]
  grid1b (127423472): glutamate receptor ionotropic, delta-1 isoform X1 [K05206]
  grid2 (127414916): glutamate receptor ionotropic, delta-2 isoform X1 [K05207]
  127424243: glutamate receptor ionotropic, delta-2-like isoform X1 [K05207]
  127417997: glycine receptor subunit alphaZ1-like isoform X1 [K05193]
  127412947: glycine receptor subunit alphaZ1 isoform X1 [K05193]
  127447616: glycine receptor subunit alpha-2-like [K05194]
  glra2 (127448266): glycine receptor subunit alpha-2 [K05194]
  glra3 (127443908): glycine receptor subunit alpha-3 isoform X1 [K05195]
  127445456: glycine receptor subunit alpha-3-like isoform X1 [K05195]
  glrba (127444033): glycine receptor, beta a [K05196]
  127412914: glycine receptor subunit beta-like isoform X1 [K05196]
  127427445: transient receptor potential cation channel subfamily V member 1-like [K05222]
  trpv1 (127440156): transient receptor potential cation channel subfamily V member 1 isoform X1 [K05222]
  127449316: translocator protein-like [K05770]
  127446179: translocator protein-like [K05770]
  127430414: glucocorticoid receptor-like isoform X1 [K05771]
  127418358: glucocorticoid receptor-like [K05771]
  nr3c1 (127412670): glucocorticoid receptor [K05771]
  127429340: glucocorticoid receptor-like isoform X1 [K05771]
  127450982: somatotropin [K05438]
  gh1 (127451599): somatotropin [K05438]
  smtla (127417448): somatolactin alpha [K05438]
  127424373: growth hormone receptor-like [K05080]
  127443443: prolactin receptor-like isoform X1 [K05080]
  ghra (127414990): growth hormone receptor a [K05080]
  127450930: thyroid hormone receptor alpha-A isoform X1 [K05547]
  127427490: thyroid hormone receptor alpha isoform X1 [K05547]
  127422825: thyroid hormone receptor alpha isoform X1 [K05547]
  127425698: thyroid hormone receptor beta-like isoform X1 [K08362]
  thrb (127420717): thyroid hormone receptor beta isoform X1 [K08362]
  lepb (127436752): leptin [K05424]
  lepa (127456219): leptin [K05424]
  127417079: leptin [K05424]
  127449395: leptin receptor-like isoform X1 [K05062]
  127446330: leptin receptor-like isoform X1 [K05062]
  prl2 (127436922): prolactin 2 [K05439]
  127435006: prolactin-like [K05439]
  127430773: prolactin receptor-like [K05081]
  prlra (127428450): prolactin receptor a [K05081]
  127430548: membrane-associated progesterone receptor component 1-like [K17278]
  127455289: membrane-associated progesterone receptor component 2-like [K17278]
  127429206: membrane-associated progesterone receptor component 1-like [K17278]
  127411557: membrane-associated progesterone receptor component 2-like [K17278]
  127422428: sigma intracellular receptor 2-like [K26171]
  tmem97 (127430234): sigma intracellular receptor 2 [K26171]

[Compounds on the reference map, across all species]
ATP; ADP; UDP; L-Glutamate; Glycine; L-Aspartate; UTP; beta-Alanine; Adenosine; Taurine; 4-Aminobutanoate; Histamine; Tryptamine; Progesterone; Tyramine; L-Cysteate; L-Noradrenaline; Prostaglandin E2; Prostaglandin F2alpha; 1-Acyl-sn-glycerol 3-phosphate; Prostaglandin D2; Cortisol; Serotonin; L-Adrenaline; Sphinganine 1-phosphate; Prostaglandin I2; Morphine; Melatonin; Thyroxine; Acetylcholine; Leukotriene B4; Leukotriene C4; Thromboxane A2; Triiodothyronine; Dopamine; Octopamine; 2-Acetyl-1-alkyl-sn-glycero-3-phosphocholine; Porphyrin; Leukotriene D4; Leukotriene E4; Sphingosine 1-phosphate; Lipoxin A4; Calcitonin; Anandamide; N-Acetylaspartylglutamate; N-Arachidonyldopamine; N-Oleoyldopamine; 2-Arachidonoylglycerol; Endomorphin-1; Endomorphin-2; Bombesin; L-Homocysteic acid; Palmitoylethanolamide
